54006.4 (emmamglass/ProbioticsAndWomensHealth), a genome-scale metabolic model of Aedoeadaptatus ivorii: subsystems with one or two reactions
The model file names no subsystems; reactions are grouped by the subsystem or pathway that their identifiers have in BiGG, VMH, KEGG or MetaCyc, so a group may be only a fragment of its pathway.
Identifiers like sgw:D7D53_08765 are KEGG genes, often of other species, which seem to stand in for this genome's matching genes.

Glycosphingolipid biosynthesis - ganglio series
1. N-Acetyl-D-galactosaminyl-(N-acetylneuraminyl)-D-galactosyl-D- glucosylceramide N-acetylhexosaminohydrolase (rxn15478_c), EC 3.2.1.52
   GM2 + H2O ⇌ N-Acetyl-beta-D-galactosamine + GM3  (cytosol)
   Genes: sgw:D7D53_08765 or plw:D5F53_14525

N-Glycan biosynthesis
1. GDPmannose:dolichyl-phosphate O-beta-D-mannosyltransferase (rxn05918_c), EC 2.4.1.83
   GDP-mannose + Dolichyl phosphate + H+ ⇌ Dolichyl phosphate D-mannose + GDP  (cytosol)
   Genes: bacc:BRDCF_p634 or fnu:FN1094

S-methyl-5'-thioadenosine degradation III
1. S-Methyl-5'-Thioadenosine Amidohydrolase (rxn16503_c), EC 3.5.4.31
   5-Methylthioadenosine + H2O + H+ ⇌ 5'-Deoxy-5'-methylthioinosine + NH3  (cytosol)
   Genes: piv:NCTC13079_01011

glycerol degradation V
1. Phosphoenolpyruvate:glycerone phosphotransferase (rxn00745_c), EC 2.7.1.121
   Glycerone + Phosphoenolpyruvate → Glycerone-phosphate + Pyruvate  (cytosol)
   Genes: esi:Exig_1089 or plap:EAO79_14435

acetyl-CoA fermentation to butanoate II
1. (S)-3-Hydroxybutanoyl-CoA:NADP+ oxidoreductase (rxn03861_c), EC 1.1.1.157, 1.1.1.36
   3-Hydroxybutanoyl-CoA + NADP ⇌ Acetoacetyl-CoA + NADPH + H+  (cytosol)
   Genes: piv:NCTC13079_01503

Benzoate degradation
1. (S)-3-Hydroxybutanoyl-CoA:NADP+ oxidoreductase (rxn34632_c), EC 1.1.1.157
   NADPH + H+ + Acetoacetyl-CoA ⇌ (S)-3-Hydroxybutyryl-CoA + NADP  (cytosol)
   Genes: piv:NCTC13079_01503
2. 2,3-Dihydroxybenzoate carboxy-lyase (rxn00592_c), EC 4.1.1.46
   2,3-Dihydroxybenzoate + H+ → Catechol + CO2  (cytosol)
   Genes: psin:CAK95_14285

Biotin metabolism
1. Biotin:CoA ligase (AMP-forming) (rxn00792_c), EC 6.2.1.11, 6.3.4.10, 6.3.4.11
   BIOT + ATP → Biotinyl-5-AMP + PPi  (cytosol)
   Genes: wci:WS105_0555 or piv:NCTC13079_01059
2. Biotinyl-5'-AMP:apo-[carboxylase] ligase (AMP-forming) (rxn06864_c), EC 6.3.4.10, 6.3.4.11, 6.3.4.15
   Apo-[carboxylase] + Biotinyl-5-AMP ⇌ Holo-[carboxylase] + AMP + 2 H+  (cytosol)
   Genes: wci:WS105_0555 or piv:NCTC13079_01059

Sphingolipid metabolism
1. Sulfatide sulfohydrolase (rxn06798_c), EC 3.1.6.1, 3.1.6.8
   Sulfatide + H2O ⇌ Cerebroside + Sulfate + H+  (cytosol)
   Genes: vir:X953_15095

Steroid hormone biosynthesis
1. Estrone 3-sulfate sulfohydrolase (rxn02798_c), EC 3.1.6.1, 3.1.6.2
   Estrone 3-sulfate + H2O → Estrone + Sulfate + H+  (cytosol)
   Genes: vir:X953_15095

Phenylpropanoid biosynthesis
1. S-Adenosyl-L-Methionine:Caffeoyl-Coa 3-O-Methyltransferase (rxn33703_c), EC 2.1.1.104
   5-Hydroxyferuloyl-CoA + S-Adenosyl-L-methionine ⇌ Sinapoyl-CoA + S-Adenosyl-homocysteine + H+  (cytosol)
   Genes: bce:BC4378
2. Beta-D-Glucosyl-2-Coumarinate Glucohydrolase (rxn33569_c), EC 3.2.1.21
   beta-D-Glucosyl-2-coumarinate + H2O ⇌ 2-Coumarinate + beta-D-Glucose  (cytosol)
   Genes: noa:BKM31_32915

Drug metabolism - cytochrome P450
1. 4-Glutathionyl Cyclophosphamide Hydrolase (rxn11808_c), EC 2.5.1.18
   Aldophosphamide + GSH ⇌ 4-Glutathionyl cyclophosphamide + H2O  (cytosol)
   Genes: piv:NCTC13079_00220 or fma:FMG_0067

Styrene degradation
1. rxn03798 (rxn03798_c), EC 2.8.3.1
   Acetate + Lactoyl-CoA ⇌ Acetyl-CoA + L-Lactate  (cytosol)
   Genes: piv:NCTC13079_00071
2. Acrylamidase (rxn38278_c), EC 3.5.1.4
   Acrylamide + H2O → Acrylate + NH3  (cytosol)
   Genes: piv:NCTC13079_01359 or pjd:Pjdr2_0528 or piv:NCTC13079_00465 or paen:P40081_08400 or lagg:B0E33_10030

Biosynthesis of unsaturated fatty acids
1. rxn07573 (rxn07573_c), EC 1.1.1.-
   3-Oxostearoyl-CoA + NADPH + H+ ⇌ 3-Hydroxystearoyl-CoA + NADP  (cytosol)
   Genes: dwd:DSCW_59060

Butanoate metabolism
1. RXN-8889 (rxn25216_c), EC 2.8.3.-
   4-Hydroxybutanoate + Acetyl-CoA ⇌ 4-Hydroxybutyryl-CoA + Acetate  (cytosol)
   Genes: piv:NCTC13079_01324

D-Alanine metabolism
1. ALAR (rxn38030_c), EC 5.1.1.1
   L-Alanine ⇌ D-Alanine  (cytosol)
   Genes: piv:NCTC13079_00873
2. ALAALAr (rxn38070_c), EC 6.3.2.4
   2 D-Alanine + ATP → ADP + Phosphate + H+ + Ala-Ala  (cytosol)
   Genes: piv:NCTC13079_01367 or bbe:BBR47_20440 or piv:NCTC13079_01259

Carbon fixation in photosynthetic organisms
1. Transketolase, Putative (rxn31366_c), EC 2.2.1.1
   D-fructose-6-phosphate + Glyceraldehyde3-phosphate ⇌ D-Xylulose5-phosphate + D-Erythrose4-phosphate  (cytosol)
   Genes: piv:NCTC13079_01036
2. Sedoheptulose 1,7-Bisphosphate D-Glyceraldehyde-3-Phosphate-Lyase (rxn31868_c), EC 4.1.2.-, 4.1.2.13
   D-Erythrose4-phosphate + Glycerone-phosphate ⇌ Sedoheptulose 1,7-bisphosphate  (cytosol)
   Genes: piv:NCTC13079_00835

Ascorbate and aldarate metabolism
1. L-Galactose:Nad+ 1-Oxidoreductase (rxn07490_c), EC 1.1.1.122, 1.1.1.316
   L-Galactose + NAD ⇌ L-Galactono-1,4-lactone + NADH + H+  (cytosol)
   Genes: abas:ACPOL_4023
2. D-Glucuronolactone:NAD+ oxidoreductase (rxn02122_c), EC 1.2.1.3
   Glucurone + 2 H2O + NAD ⇌ D-Glucarate + NADH + 3 H+  (cytosol)
   Genes: piv:NCTC13079_00017

Biosynthesis of ansamycins
1. 1-deoxy-1-imino-D-erythrose 4-phosphate synthase (rxn38499_c), EC 2.2.1.1
   ribose-5-phosphate + Aminofructose 6-phosphate ⇌ Iminoerythrose 4-phosphate + Sedoheptulose7-phosphate  (cytosol)
   Genes: piv:NCTC13079_01036

enterobacterial common antigen biosynthesis
1. Udp-N-Acetyl-D-Glucosamine:Undecaprenyl-Phosphate N-Acetyl-D-Glucosamine Phosphotransferase (rxn08040_c), EC 2.7.8.33
   UDP-N-acetylglucosamine + Undecaprenylphosphate ⇌ Undecaprenyl diphospho N-acetyl-glucosamine + UMP  (cytosol)
   Genes: piv:NCTC13079_00319

Arachidonic acid metabolism
1. Glutathione: 15-HPETE oxidoreductase (rxn04841_c), EC 1.11.1.9
   15(S)-HPETE + 2 GSH → 15(S)-HETE + H2O + Oxidized glutathione  (cytosol)
   Genes: piv:NCTC13079_00670
2. Glutathione: 5-HPETE oxidoreductase (rxn04840_c), EC 1.11.1.9
   5(S)-HPETE + 2 GSH → 5-HETE + H2O + Oxidized glutathione  (cytosol)
   Genes: piv:NCTC13079_00670

Pentose and glucuronate interconversions
1. 2,5-dioxopentanoate:NADP+ 5-oxidoreductase (rxn00196_c), EC 1.2.1.26, 1.2.1.3
   2,5-Dioxopentanoate + H2O + NADP ⇌ NADPH + 2-Oxoglutarate + 2 H+  (cytosol)
   Genes: piv:NCTC13079_00017

Limonene and pinene degradation
1. Aldehyde:NAD+ oxidoreductase (rxn04234_c), EC 1.2.1.3
   Perillaldehyde + H2O + NAD ⇌ Perillic acid + NADH + 2 H+  (cytosol)
   Genes: piv:NCTC13079_00017
2. 4-isopropenyl-7-methyloxepan-2-one lactonohydrolase (rxn14136_c), EC 3.1.1.83
   (4S,7R)-4-Isopropenyl-7-methyl-2-oxo-oxepanone + H2O → (3S)-6-Hydroxy-3-isopropenyl-heptanoate + H+  (cytosol)
   Genes: lmoi:VV02_08280

molybdenum cofactor biosynthesis
1. Adenylyl-Molybdopterin:Molybdate Molybdate Transferase (Amp-Forming) (rxn16583_c), EC 2.10.1.1
   Molybdate + 5'-O-{[({[(5aR,8R,9aR)-2-amino-4-oxo-6-sulfanyl-7-sulfido-3,5,5a,8,9a,10-hexahydro-4H-pyrano[3,2-g]pteridin-8-yl]methoxy}phosphinato)oxy]phosphinato}adenosine + H+ ⇌ Mo-molybdopterin + H2O + AMP  (cytosol)
   Genes: iva:Isova_2221 or aai:AARI_04680

Aminoacyl-tRNA biosynthesis
1. Glu-Trna(Gln):L-Glutamine Amido-Ligase(Adp-Forming) (rxn10534_c), EC 6.3.5.7
   Glu-tRNA(Gln) + H2O + ATP + L-Glutamine ⇌ Gln-tRNA(Gln) + ADP + Phosphate + L-Glutamate + H+  (cytosol)
   Genes: piv:NCTC13079_00953 or piv:NCTC13079_00955 or piv:NCTC13079_00954
2. Asp-tRNA(Asn):L-glutamine amido-ligase (ADP-forming) (rxn11595_c), EC 6.3.5.6
   Asn-tRNA(Asn) + ADP + Phosphate + L-Glutamate + 2 H+ ⇌ Asp-tRNA(Asn) + H2O + ATP + L-Glutamine  (cytosol)
   Genes: piv:NCTC13079_00953 or piv:NCTC13079_00955 or piv:NCTC13079_00954

Caprolactam degradation
1. N-cyclohexylformamide hydro-lyase (rxn04023_c), EC 4.2.1.103
   N-Cyclohexylformamide + H+ ⇌ Cyclohexyl isocyanide + H2O  (cytosol)
   Genes: gbc:GbCGDNIH3_1854 or mne:D174_02615 or tgr:Tgr7_1680
2. epsilon-Caprolactone lactonohydrolase (rxn02663_c), EC 3.1.1.-, 3.1.1.17
   2-Oxepanone + H2O → 6-Hydroxyhexanoate + H+  (cytosol)
   Genes: lmoi:VV02_08280

Lysine degradation
1. Lysine Decarboxylase (rxn20057_c), EC 4.1.1.18
   L-Lysine + H+ → Cadaverine + CO2  (cytosol)
   Genes: phar:NCTC13077_00359

citrate lyase activation
1. Atp:3'-Dephospho-Coa 5-Triphosphoribosyltransferase (rxn09320_c), EC 2.4.2.52, 2.7.8.25
   ATP + Dephospho-CoA ⇌ 2'-(5''-triphosphoribosyl)-3'-dephospho-CoA + Adenine  (cytosol)
   Genes: auh:AWM75_07060

Streptomycin biosynthesis
1. Dttp:Alpha-D-Glucose-1-Phosphate Thymidylyltransferase (rxn33715_c), EC 2.7.7.24
   TTP + Glucose-1-phosphate ⇌ dTDPglucose + PPi  (cytosol)
   Genes: piv:NCTC13079_00031
2. Hexokinase (rxn34232_c), EC 2.7.1.1, 2.7.1.2
   D-Glucose + ATP ⇌ ADP + H+ + D-glucose-6-phosphate  (cytosol)
   Genes: piv:NCTC13079_01195

Butirosin and neomycin biosynthesis
1. FMN reductase (rxn13939_c), EC 1.5.1.-, 1.5.1.29, 1.5.1.38
   NADPH + FMN + H+ ⇌ NADP + FMNH2  (cytosol)
   Genes: ers:K210_07915

Lipopolysaccharide biosynthesis
1. Endotoxin Synthesis (myristoyl transferase) (rxn06848_c), EC 2.3.1.-
   kdo2-lipid a + ACP ⇌ Lauroyl-KDO2-lipid IV(A) + Myristoyl-ACP  (cytosol)
   Genes: btrh:F543_17070
2. Udp-2,3-Bis(3-Hydroxytetradecanoyl)Glucosamine:2,3-Bis-(3-Hydroxytetradecanoyl)-Alpha-D-Glucosaminyl-1-Phosphate 2,3-Bis(3-Hydroxytetradecanoyl)-Glucosaminyltransferase (rxn03159_c), EC 2.4.1.182
   UDP-2,3-bis(3-hydroxytetradecanoyl)glucosamine + Lipid X ⇌ Lipid A disaccharide + UDP  (cytosol)
   Genes: bacc:BRDCF_p905

Fatty acid elongation
1. (3R)-3-Hydroxyacyl-CoA:NADP+ oxidoreductase (rxn06038_c), EC 1.1.1.330, 1.1.1.36
   (R)-3-Hydroxyacyl-CoA + NADP ⇌ 3-Oxoacyl-CoA + NADPH + H+  (cytosol)
   Genes: nax:HC341_00075
2. Acetyl-Coa C-Acyltransferase, Putative / 3-Ketoacyl-Coa Thiolase, Putative (rxn19980_c), EC 2.3.1.16, 2.3.1.9
   Acetyl-CoA + Butyryl-CoA ⇌ 3-Oxohexanoyl-CoA + CoA  (cytosol)
   Genes: piv:NCTC13079_01505

superpathway of seleno-compound metabolism
1. O3-Acetyl-L-serine acetate-lyase (adding hydrogen sulfide) (rxn35480_c), EC 2.5.1.47
   O-Acetyl-L-serine + Selenide ⇌ Selenocysteine + Acetate  (cytosol)
   Genes: piv:NCTC13079_01531 or pfla:Pflav_073950

Tropane, piperidine and pyridine alkaloid biosynthesis
1. (E)-cinnamoyl-CoA:(R)-phenyllactate CoA-transferase (rxn07603_c), EC 2.8.3.17
   (E)-Cinnamoyl-CoA + PLCT ⇌ (R)-Phenyllactyl-CoA + (E)-Cinnamate + H+  (cytosol)
   Genes: piv:NCTC13079_00074
2. L-Lysine:NAD+ 6-oxidoreductase (deaminating) (rxn00309_c), EC 1.4.1.18
   H2O + NAD + L-Lysine ⇌ Allysine + NADH + NH3 + H+  (cytosol)

nitrate reduction V (assimilatory)
1. Nitrite reductase (NAD(P)H) (rxn26394_c), EC 1.7.1.4
   3 NADH-P-OR-NOP + 4 H+ + Nitrite ⇌ 3 NAD(P)+ + 2 H2O + NH3  (cytosol)

capsaicin biosynthesis
1. rxn41088_c
   Isobutyryl-CoA + 2 Malonyl-acyl-carrierprotein- + 9 NADPH + 8 H+ ⇌ (E)-8-methyl-6-nonenoate + 5 H2O + 9 NADP + CoA + 2 ACP  (cytosol)
2. RXN-8926 (rxn25238_c)
   3 H2O + H+ + Isobutyryl-CoA + 2 Malonyl-acyl-carrierprotein- ⇌ 4 O2 + CoA + 2 ACP + (E)-8-methyl-6-nonenoate  (cytosol)

nitrite-dependent anaerobic methane oxidation
1. R09996 (rxn16842_c)
   2 NO ⇌ O2 + N2  (cytosol)

L-lysine biosynthesis I
1. L-Aspartate-4-Semialdehyde Hydro-Lyase (Adding Pyruvate And Cyclizing) (rxn01644_c), EC 4.2.1.52
   Pyruvate + L-Aspartate4-semialdehyde → Dihydrodipicolinate + 2 H2O + H+  (cytosol)

iron reduction and absorption
1. RXN-9458.ce (rxn25583_c)
   2 Fe2+ [extracellular] ⇌ 2 Fe2+ [cytosol]

L-methionine biosynthesis IV (archaea)
1. rxn41427_c, EC 2.8.1.m
   3 H+ + H2S + L-Aspartate4-semialdehyde + 2 Reduced-ferredoxins ⇌ H2O + Homocysteine + 2 Oxidized-ferredoxins  (cytosol)

poly(ribitol phosphate) wall teichoic acid biosynthesis I (B. subtilis)
1. Udp-N-Acetyl-D-Mannosamine:N-Acetyl-Beta-D-Glucosaminyldiphosphoundecaprenol Beta-1,4-N-Acetylmannosaminyltransferase (rxn03852_c), EC 2.4.1.187
   Undecaprenyl diphospho N-acetyl-glucosamine + UDP-N-acetyl-D-mannosamine ⇌ N-Acetyl-beta-D-mannosaminyl-1,4-N-acetyl-D- glucosaminyldiphosphoundecaprenol + UDP  (cytosol)

Bisphenol degradation
1. 4-Hydroxyphenylacetate Hydrolase (rxn23405_c), EC 3.1.1.-, 3.1.1.2
   4-Hydroxyphenylacetate + H2O ⇌ Quinol + Acetate  (cytosol)

pyoverdine I biosynthesis
1. RXN-11126 (rxn21417_c)
   2 N5-formyl-N5-hydroxy-L-ornithine + L-Arginine + L-Glutamate + L-Lysine + 2 L-Serine + L-Tyrosine + 2 L-Threonine + L-2,4-Diaminobutyrate ⇌ ferribactin + 12 H2O  (cytosol)
2. rxn42091_c
   11 ATP + L-Glutamate + L-Lysine + L-Arginine + 2 L-Serine + L-Tyrosine + 2 L-Threonine + L-2,4-Diaminobutyrate + 2 N5-formyl-N5-hydroxy-L-ornithine ⇌ H2O + 11 PPi + 11 AMP + 22 H+ + ferribactin  (cytosol)

4-aminophenol degradation
1. benzene-1,4-diol synthase (rxn42899_c), EC 3.5.4.-
   H2O + H+ + p-Aminophenol ⇌ NH3 + Quinol  (cytosol)

Valine, leucine and isoleucine biosynthesis
1. Pyruvate:2-Oxobutanoate Acetaldehydetransferase (Decarboxylating) (rxn08043_c), EC 2.2.1.6
   Pyruvate + H+ + 2-Oxobutyrate ⇌ 2-Aceto-2-hydroxybutanoate + CO2  (cytosol)

thiosulfate oxidation II (via tetrathionate)
1. Thiosulfate:Quinone Oxidoreductase (rxn35655_c), EC 1.8.5.2
   2 H2S2O3 + Ubiquinone-8 ⇌ Tetrathionate + Ubiquinol-8  (cytosol)

rubber biosynthesis
1. Farnesyl Diphosphate:Isopentenyl Diphosphate Farnesyl Cistransferase (rxn03843_c), EC 2.5.1.-
   Isopentenyldiphosphate + Farnesyldiphosphate → trans,trans,cis-Geranylgeranyl diphosphate + PPi + H+  (cytosol)

L-lysine degradation XI (mammalian)
1. L-Alpha-Aminoadipate Delta-Semialdehyde:Nad+ Oxidoreductase (rxn17202_c), EC 1.2.1.31
   Allysine + H2O + NAD(P)+ ⇌ 2 H+ + L-2-Aminoadipate + NADH-P-OR-NOP  (cytosol)

mevalonate pathway II (archaea)
1. phosphomevalonate decarboxylase (rxn20838_c)
   H+ + 5-phosphomevalonate → H2O + CO2 + Isopentenyl phosphate  (cytosol)

nitrate reduction I (denitrification)
1. nitrate transport in via nitrite antiport (rxn10177_c)
   Nitrate [extracellular] + Nitrite [extracellular] ⇌ Nitrite [cytosol] + Nitrate [cytosol]

Synthesis and degradation of ketone bodies
1. Hydroxymethylglutaryl Coa Synthase, Mitochondrial (rxn30395_c), EC 2.3.3.10, 4.1.3.5
   H2O + Acetyl-CoA + Acetoacetyl-CoA → CoA + H+ + HMG-CoA  (cytosol)

nitrogen fixation II (flavodoxin)
1. Reduced Flavodoxin:Dinitrogen Oxidoreductase (Atp-Hydrolysing) (rxn20288_c), EC 1.19.6.1
   H2O + ATP + 7 H+ + N2 + 6 Reduced-flavodoxins ⇌ ADP + Phosphate + 2 NH3 + 6 Oxidized-flavodoxins  (cytosol)

Tyrosine metabolism
1. 4-Hydroxyphenylpyruvate:oxygen oxidoreductase (decarboxylating) (rxn00033_c), EC 1.2.3.13
   2 p-hydroxyphenylpyruvate + O2 → 2 4-Hydroxyphenylacetate + 2 CO2  (cytosol)

L-leucine degradation I
1. 4-Methyl-2-Oxopentanoate:Nad+ Oxidoreductase (Coa-Mehtylpropanoylating) (rxn01207_c), EC 1.2.1.25
   NAD + CoA + 4MOP ⇌ Isovaleryl-CoA + NADH + CO2  (cytosol)

Monoterpenoid biosynthesis
1. Geranyl-Diphosphate Diphosphate-Lyase [Cyclizing, (-)-Endo-Fenchol-Forming] (rxn01467_c), EC 4.2.3.10
   H2O + Geranyldiphosphate ⇌ Fenchyl alcohol + PPi + H+  (cytosol)

archaetidylserine and archaetidylethanolamine biosynthesis
1. rxn45744_c
   (2S)-2,3-bis{[(3R,7R,11R)-3,7,11,15-tetramethylhexadecyl]oxy}propyl phosphate + 16 Oxidized-ferredoxins ⇌ 2,3-Bis-O-(geranylgeranyl)glycerol 1-phosphate + 16 H+ + 16 Reduced-ferredoxins  (cytosol)
2. rxn46348_c, EC 1.3.1.101
   8 NAD(P)+ + (2S)-2,3-bis{[(3R,7R,11R)-3,7,11,15-tetramethylhexadecyl]oxy}propyl phosphate ⇌ 8 H+ + 2,3-Bis-O-(geranylgeranyl)glycerol 1-phosphate + 8 NADH-P-OR-NOP  (cytosol)